Adenosylcobalamin biosynthesis in Phaeovibrio sulfidiphilus

Class: Cofactor biosynthesis. Proteins placed by automatic annotation (unreviewed entries).

Sub-pathway: cob(II)yrinate a,c-diamide from sirohydrochlorin (anaerobic route)
Step 10 of 10: cobyrinate a,c-diamide synthase (glutamine-hydrolyzing) (EC 6.3.5.11). Genes: cbiA (IHV25_09775, A0A8J6YNL6)
  cob(II)yrinate + 2 L-glutamine + 2 ATP + 2 H2O = cob(II)yrinate a,c diamide + 2 L-glutamate + 2 ADP + 2 phosphate + 2 H(+) [RHEA:26289]

Sub-pathway: adenosylcobalamin from cob(II)yrinate a,c-diamide
Step 5 of 7: adenosylcobinamide-phosphate guanylyltransferase (EC 2.7.7.62); adenosylcobinamide kinase (EC 2.7.1.156). Genes: cobU (IHV25_08580, A0A8J6YJT4)
  adenosylcob(III)inamide phosphate + GTP + H(+) = adenosylcob(III)inamide-GDP + diphosphate [RHEA:22712]
  adenosylcob(III)inamide + GTP = adenosylcob(III)inamide phosphate + GDP + H(+) [RHEA:15765]
  adenosylcob(III)inamide + ATP = adenosylcob(III)inamide phosphate + ADP + H(+) [RHEA:15769]
Step 7 of 7: adenosylcobinamide-GDP ribazoletransferase (EC 2.7.8.26). Genes: cobS (IHV25_08570, A0A8J7CEE7)
  alpha-ribazole + adenosylcob(III)inamide-GDP = adenosylcob(III)alamin + GMP + H(+) [RHEA:16049]
  alpha-ribazole 5'-phosphate + adenosylcob(III)inamide-GDP = adenosylcob(III)alamin 5'-phosphate + GMP + H(+) [RHEA:23560]

Not placed at a step:
Member: threonine-phosphate decarboxylase (EC 4.1.1.81). Genes: IHV25_02960 (A0A8J6YNI6)
  O-phospho-L-threonine + H(+) = (R)-1-aminopropan-2-yl phosphate + CO2 [RHEA:11492]
Other members. Genes: cobQ (IHV25_02565, A0A8J6YKX3), cbiE (IHV25_02560, A0A8J6YME5), cobQ (IHV25_05650, A0A8J6YMF3), cbiN (IHV25_03710, A0A8J6YMS6), cobD (IHV25_09545, A0A8J6YNJ4), cbiM (IHV25_03705, A0A8J6YYA3), IHV25_09340 (A0A8J7CDL0), cobJ (IHV25_09345, A0A8J7CF74), cobM (IHV25_00320, A0A8J7CPU9), IHV25_09335 (A0A8J7CQ50), IHV25_01580 (A0A8J7CVI5)
